Lipopolysaccharide biosynthesis in Rubripirellula amarantea

Class: Bacterial outer membrane biogenesis. Proteins placed by automatic annotation (unreviewed entries).

Member: 3-deoxy-8-phosphooctulonate synthase (EC 2.5.1.55). Genes: kdsA (Pla22_46430, A0A5C5WEU3)
  D-arabinose 5-phosphate + phosphoenolpyruvate + H2O = 3-deoxy-alpha-D-manno-2-octulosonate-8-phosphate + phosphate [RHEA:14053]
